Peroxisome - Staphylococcus schweitzeri
KEGG pathway ssh04146
Organism: Staphylococcus schweitzeri (Prokaryotes > Bacteria > Bacilli > Staphylococcus)
Genes are placed on KEGG's reference pathway by orthology. The organism may not use every step.
Class: Cellular Processes > Transport and catabolism

Peroxisomes are essential organelles that play a key role in redox signalling and lipid homeostasis. They contribute to many crucial metabolic processes such as fatty acid oxidation, biosynthesis of ether lipids and free radical detoxification. The biogenesis of peroxisomes starts with the early peroxins PEX3, PEX16 and PEX19 and proceeds via several steps. The import of membrane proteins into peroxisomes needs PEX19 for recognition, targeting and insertion via docking at PEX3. Matrix proteins in the cytosol are recognized by peroxisomal targeting signals (PTS) and transported to the docking complex at the peroxisomal membrane. Peroxisomes' deficiencies lead to severe and often fatal inherited peroxisomal disorders (PD). PDs are usually classified in two groups. The first group is disorders of peroxisome biogenesis which include Zellweger syndrome, and the second group is single peroxisomal enzyme deficiencies.

[Genes]
fadK (NCTC13712_00180): Short-chain-fatty-acid--CoA ligase [K01897; EC 6.2.1.3]
NCTC13712_00542: mevalonate kinase [K00869; EC 2.7.1.36]
icd (NCTC13712_01684): Isocitrate dehydrogenase [NADP] [K00031; EC 1.1.1.42]
katA (NCTC13712_01327): Catalase [K03781; EC 1.11.1.6]
sodM (NCTC13712_00087): Superoxide dismutase [Mn/Fe] 2 [K04564; EC 1.15.1.1]
sodA (NCTC13712_01550): Superoxide dismutase [Mn/Fe] 1 [K04564; EC 1.15.1.1]

[Related pathways]
Fatty acid degradation; Purine metabolism; Glycerophospholipid metabolism; Terpenoid backbone biosynthesis
